Ectoine biosynthesis in Oxalicibacterium faecigallinarum

Class: Amine and polyamine biosynthesis. Proteins placed by automatic annotation (unreviewed entries).

Sub-pathway: L-ectoine from L-aspartate 4-semialdehyde
Step 1 of 3: diaminobutyrate--2-oxoglutarate transaminase (EC 2.6.1.76). Genes: ectB (GCM10008066_18570, A0A8J3AQ63)
  L-2,4-diaminobutanoate + 2-oxoglutarate = L-aspartate 4-semialdehyde + L-glutamate [RHEA:11160]
Step 2 of 3: diaminobutyrate acetyltransferase (EC 2.3.1.178). Genes: ectA (GCM10008066_18560, A0A8J3AYC1)
  L-2,4-diaminobutanoate + acetyl-CoA = (2S)-4-acetamido-2-aminobutanoate + CoA + H(+) [RHEA:16901]
Step 3 of 3: ectoine synthase (EC 4.2.1.108). Genes: ectC (GCM10008066_18580, A0A8J3AQU0)
  (2S)-4-acetamido-2-aminobutanoate = L-ectoine + H2O [RHEA:17281]
